EMBL GEMs Mediterranea massiliensis Marseille P2645: Pentose phosphate pathway
Organism: Mediterranea massiliensis Marseille P2645
11 reactions and 9 genes.
The model file names no subsystems; reactions are grouped by the subsystem or pathway that their identifiers have in BiGG, VMH, KEGG or MetaCyc, so a group may be only a fragment of its pathway.

1. Glucose 6 phosphate isomerase, EC 5.3.1.9
   D-Glucose 6-phosphate <=> Beta D glucose 6 phosphate  (cytosol)
   Genes: BQ7483_RS01330

2. Beta-D-Glucose-6-phosphate NADP+ 1-oxoreductase, EC 1.1.1.49
   Nicotinamide adenine dinucleotide phosphate + Beta D glucose 6 phosphate => 6-phospho-D-glucono-1,5-lactone + H+ + Nicotinamide adenine dinucleotide phosphate - reduced  (cytosol)

3. 6-phosphogluconolactonase, EC 3.1.1.31
   6-phospho-D-glucono-1,5-lactone + H2O => 6-Phospho-D-gluconate + H+  (cytosol)
   Genes: BQ7483_RS10140 or BQ7483_RS09665

4. 6-phosphogluconate dehydratase, EC 4.2.1.12
   6-Phospho-D-gluconate => 2-Dehydro-3-deoxy-D-gluconate 6-phosphate + H2O  (cytosol)
   Genes: BQ7483_RS11125

5. 2-dehydro-3-deoxy-phosphogluconate aldolase, EC 4.1.2.55
   2-Dehydro-3-deoxy-D-gluconate 6-phosphate => Glyceraldehyde 3-phosphate + Pyruvate  (cytosol)
   Genes: BQ7483_RS09415

6. Transketolase, EC 2.2.1.1
   Alpha-D-Ribose 5-phosphate + D-Xylulose 5-phosphate <=> Glyceraldehyde 3-phosphate + Sedoheptulose 7-phosphate  (cytosol)
   Genes: BQ7483_RS10420

7. Transketolase, EC 2.2.1.1
   D-Erythrose 4-phosphate + D-Xylulose 5-phosphate <=> D-Fructose 6-phosphate + Glyceraldehyde 3-phosphate  (cytosol)
   Genes: BQ7483_RS10420

8. Phosphofructokinase (s7p), EC 2.7.1.11
   ATP + Sedoheptulose 7-phosphate => ADP + H+ + Sedoheptulose 1,7-bisphosphate  (cytosol)
   Genes: BQ7483_RS14340

9. Sedoheptulose 1,7-bisphosphate D-glyceraldehyde-3-phosphate-lyase, EC 4.1.2.13
   Sedoheptulose 1,7-bisphosphate <=> Dihydroxyacetone phosphate + D-Erythrose 4-phosphate  (cytosol)

10. Ribose-5-phosphate isomerase, EC 5.3.1.6
   Alpha-D-Ribose 5-phosphate <=> D-Ribulose 5-phosphate  (cytosol)
   Genes: rpiB

11. Ribulose 5-phosphate 3-epimerase, EC 5.1.3.1
   D-Ribulose 5-phosphate <=> D-Xylulose 5-phosphate  (cytosol)
   Genes: rpe

Genes: BQ7483_RS09415, BQ7483_RS11125, BQ7483_RS01330, BQ7483_RS14340, BQ7483_RS10140, BQ7483_RS09665, rpe, rpiB, BQ7483_RS10420